Organism: Arabidopsis thaliana
Source: MapMan bin assignment (Mercator4 X4, Ensembl Plants 39)

Genes assigned to this bin (1):
- PSL4 (calmodulin-binding protein)

MapMan bin: Protein modification > N-linked glycosylation > complex N-glycan maturation > class-II glucosidase II complex > subunit beta
Identifier: 18.1.6.2.2
Parent bin: Protein modification > N-linked glycosylation > complex N-glycan maturation > class-II glucosidase II complex
